Amino sugar and nucleotide sugar metabolism in Fusobacterium hwasookii ChDC F206
Subsystem of 1307443.5 (emmamglass/PATHGENN), a genome-scale metabolic model of Fusobacterium hwasookii ChDC F206. It holds 17 reactions and 16 genes.
The model file names no subsystems; reactions are grouped by the subsystem or pathway that their identifiers have in BiGG, VMH, KEGG or MetaCyc, so a group may be only a fragment of its pathway.
Identifiers like fhw:RN87_04330 are KEGG genes, often of other species, which seem to stand in for this genome's matching genes.

1. N-Acetylneuraminate pyruvate-lyase (N-acetyl-D-mannosamine-forming) (rxn15267_c), EC 4.1.3.3
   5-acetamido-3,5-dideoxy-D-glycero-beta-D-galacto-non-2-ulopyranosonate ⇌ N-Acetyl-D-mannosamine + Pyruvate  (cytosol)
   Genes: fhw:RN87_04330

2. UDP-N-acetylmuramate:NADP+ oxidoreductase (rxn02285_c), EC 1.1.1.158, 1.3.1.98
   NADP + UDP-MurNAc ⇌ UDP-N-acetylglucosamine enolpyruvate + NADPH + H+  (cytosol)
   Genes: fhw:RN87_04510

3. UDP-N-acetylmuramate:NADP+ oxidoreductase (rxn02284_c), EC 1.1.1.158, 1.3.1.98
   UDP-MurNAc + NAD ⇌ NADH + H+ + UDP-N-acetylglucosamine enolpyruvate  (cytosol)
   Genes: fhw:RN87_04510

4. Protein-N(pai)-phosphohistidine:sugar N(pai)-phosphotransferase (rxn15746_c), EC 2.7.1.69
   N-Acetylmuramate + Protein N-pros-phosphohistidine ⇌ 2-acetamido-3-O-[(1R)-1-carboxylatoethyl]-2-deoxy-6-O-phosphonato-beta-D-glucopyranose + Protein histidine  (cytosol)
   Genes: fhw:RN87_06810

5. Protein-N(pai)-phosphohistidine:sugar N(pai)-phosphotransferase (rxn15535_c), EC 2.7.1.69
   N-Acetyl-beta-D-glucosamine + Protein N-pros-phosphohistidine ⇌ N-Acetyl-D-glucosamine 6-phosphate + Protein histidine  (cytosol)
   Genes: fhw:RN87_04095

6. N-Acetyl-D-glucosamine 6-phosphate 2-epimerase (rxn01506_c), EC 5.1.3.9
   N-Acetyl-D-glucosamine 6-phosphate ⇌ N-Acetylmannosamine 6-phosphate  (cytosol)
   Genes: fhw:RN87_04325

7. N-Acetyl-D-glucosamine-6-phosphate amidohydrolase (rxn01484_c), EC 3.5.1.25
   H2O + N-Acetyl-D-glucosamine 6-phosphate ⇌ Acetate + D-Glucosamine phosphate  (cytosol)
   Genes: fhw:RN87_08855

8. Phosphoglucosamine Mutase (rxn32450_c), EC 5.4.2.10
   D-Glucosamine phosphate ⇌ D-Glucosamine1-phosphate  (cytosol)
   Genes: fhw:RN87_09910

9. Glucosamine-1-Phosphate N-Acetyltransferase (rxn30020_c), EC 2.3.1.157
   Acetyl-CoA + D-Glucosamine1-phosphate → CoA + H+ + N-Acetyl-D-glucosamine1-phosphate  (cytosol)
   Genes: fhw:RN87_01445

10. Udp-N-Acetylglucosamine Diphosphorylase (rxn30068_c), EC 2.7.7.23
   UTP + N-Acetyl-D-glucosamine1-phosphate ⇌ UDP-N-acetylglucosamine + PPi  (cytosol)
   Genes: fhw:RN87_01445

11. Udp-N-Acetylglucosamine Hydro-Lyase (Inverting; Udp-2-Acetamido-2,6-Dideoxy-Beta-L-Arabino-Hexos-4-Ulose-Forming) (rxn16543_c), EC 4.2.1.115
   UDP-N-acetylglucosamine → UDP-2-acetamido-2,6-dideoxy-beta-L-arabino-4-hexulose + H2O  (cytosol)
   Genes: fpei:C4N17_00390 or gah:GAH_01467

12. UDP-N-acetyl-D-glucosamine 2-epimerase (rxn00297_c), EC 5.1.3.14
   UDP-N-acetylglucosamine ⇌ UDP-N-acetyl-D-mannosamine  (cytosol)
   Genes: pin:Ping_0791

13. Phosphoenolpyruvate:Udp-N-Acetyl-D-Glucosamine 1-Carboxyvinyl-Transferase (rxn00461_c), EC 2.5.1.7
   UDP-N-acetylglucosamine + Phosphoenolpyruvate → UDP-N-acetylglucosamine enolpyruvate + Phosphate  (cytosol)
   Genes: fhw:RN87_04155

14. Glucosamine-Phosphate N-Acetyltransferase (rxn33205_c), EC 2.3.1.4
   Acetyl-CoA + D-Glucosamine phosphate → CoA + H+ + N-Acetyl-D-glucosamine 6-phosphate  (cytosol)
   Genes: nue:C5F50_04145

15. D-Glucosamine-6-Phosphate Aminohydrolase (Ketol Isomerizing) (rxn15061_c), EC 3.5.99.6
   H2O + D-Glucosamine phosphate ⇌ NH3 + 6-O-phosphonato-beta-D-fructofuranose  (cytosol)
   Genes: fhw:RN87_08805

16. UDP-2,4-bis(acetamido)-2,4,6-trideoxy-beta-L-altropyranose hydrolase (rxn16675_c), EC 3.6.1.57
   UDP-2,4-bis(acetamido)-2,4,6-trideoxy-beta-L-altropyranose + H2O ⇌ 2,4-Bis(acetamido)-2,4,6-trideoxy-beta-L-altropyranose + UDP  (cytosol)
   Genes: jeo:JMA_28180

17. rxn07474 (rxn07474_c), EC 2.6.1.87, 2.6.1.92
   UDP-L-Ara4O + L-Glutamate ⇌ UDP-L-Ara4N + 2-Oxoglutarate  (cytosol)
   Genes: ded:DHBDCA_p2675